Pathway: Non-homologous end-joining - Prionailurus bengalensis (leopard cat)
KEGG pathway pbg03450
Organism: Prionailurus bengalensis (leopard cat) (Eukaryotes > Animals > Mammals > Carnivora)
The steps and any description are KEGG's general ones. This genome's genes are matched to them by orthology.
Class: Genetic Information Processing > Replication and repair

Nonhomologous end joining (NHEJ) eliminates DNA double-strand breaks (DSBs) by direct ligation. NHEJ involves binding of the KU heterodimer to double-stranded DNA ends, recruitment of DNA-PKcs (MRX complex in yeast), processing of ends, and recruitment of the DNA ligase IV (LIG4)-XRCC4 complex, which brings about ligation. A recent study shows that bacteria accomplish NHEJ using just two proteins (Ku and DNA ligase), whereas eukaryotes require many factors. NHEJ repairs DSBs at all stages of the cell cycle, bringing about the ligation of two DNA DSBs without the need for sequence homology, and so is error-prone.

## Genes
DNTT (122493072): DNA nucleotidylexotransferase isoform X1 [K00977; EC 2.7.7.31]
POLL (122493161): DNA polymerase lambda [K03512; EC 2.7.7.7, 4.2.99.-]
POLM (122487623): DNA-directed DNA/RNA polymerase mu isoform X1 [K03513; EC 2.7.7.7]
FEN1 (122483867): flap endonuclease-1 [K04799; EC 3.1.-.-]
PRKDC (122495389): DNA-dependent protein kinase catalytic subunit [K06642; EC 2.7.11.1]
LIG4 (122484838): DNA ligase 4 [K10777; EC 6.5.1.1]
MRE11 (122483202): double-strand break repair protein MRE11 [K10865]
RAD50 (122487247): DNA repair protein RAD50 [K10866; EC 3.6.-.-]
XRCC6 (122472820): X-ray repair cross-complementing protein 6 isoform X1 [K10884]
XRCC5 (122481741): ATP-dependent DNA helicase 2 subunit 2 [K10885]
XRCC4 (122490605): DNA-repair protein XRCC4 [K10886]
DCLRE1C (122473256): DNA cross-link repair 1C protein [K10887; EC 3.1.-.-]
NHEJ1 (122481789): non-homologous end-joining factor 1 [K10980]
